# RNA biosynthesis > transcriptional regulation > transcription factor (ARID)

Organism: Durio zibethinus
Source: MapMan bin assignment (PLAZA 5.0)

Genes assigned to this bin (11):
Duzib093G1802, Duzib041G0302, Duzib205G0646, Duzib138G1265, Duzib248G0995, Duzib187G1381, Duzib052G0190, Duzib147G1324, Duzib268G0149, Duzib068G0607, Duzib132G0312

Identifier: 15.5.25
Parent bin: RNA biosynthesis > transcriptional regulation
